# Carbohydrate metabolism > starch metabolism > degradation > phosphorylation

Organism: Arabidopsis thaliana
Source: MapMan bin assignment (MapMan store resource 532)

Carbohydrate metabolism > starch metabolism > degradation > phosphorylation > glucan, water dikinase (GWD) (2):
- PWD
- SEX1 (Pyruvate phosphate dikinase, PEP/pyruvate binding domain-containing protein)

Carbohydrate metabolism > starch metabolism > degradation > phosphorylation > phosphoglucan, water dikinase (PWD) (1):
- PWD

Carbohydrate metabolism > starch metabolism > degradation > phosphorylation > regulatory protein (ESV1) of dikinase activities (1):
- AT1G42430 (inactive purple acid phosphatase-like protein)

Carbohydrate metabolism > starch metabolism > degradation > phosphorylation > regulatory protein (LESV) (1):
AT3G55760

Identifier: 3.2.3.1
Parent bin: Carbohydrate metabolism > starch metabolism > degradation
Child terms with annotated genes: Carbohydrate metabolism > starch metabolism > degradation > phosphorylation > glucan, water dikinase (GWD) (2); Carbohydrate metabolism > starch metabolism > degradation > phosphorylation > phosphoglucan, water dikinase (PWD) (1); Carbohydrate metabolism > starch metabolism > degradation > phosphorylation > regulatory protein (ESV1) of dikinase activities (1); Carbohydrate metabolism > starch metabolism > degradation > phosphorylation > regulatory protein (LESV) (1)
